Urea degradation in Apophysomyces ossiformis

Class: Nitrogen metabolism. Proteins placed by automatic annotation (unreviewed entries).

Sub-pathway: CO(2) and NH(3) from urea (urease route)
Step 1 of 1: urease (EC 3.5.1.5). Genes: EC973_007266 (A0A8H7EQK2)
  urea + 2 H2O + H(+) = hydrogencarbonate + 2 NH4(+) [RHEA:20557]
